Alginate biosynthesis in Anaerosacchariphilus polymeriproducens

Class: Glycan biosynthesis. Proteins placed by automatic annotation (unreviewed entries).

Other members. Genes: DWV06_16475 (A0A371ARG0)
